GMP biosynthesis in Marinifilum flexuosum

Class: Purine metabolism. Proteins placed by automatic annotation (unreviewed entries).

Sub-pathway: GMP from XMP (L-Gln route)
Step 1 of 1: GMP synthase (glutamine-hydrolyzing) (EC 6.3.5.2). Genes: guaA (BXY64_2605, A0A419X471)
  XMP + L-glutamine + ATP + H2O = GMP + L-glutamate + AMP + diphosphate + 2 H(+) [RHEA:11680]
